UDP-alpha-D-glucuronate biosynthesis in Salinispira pacifica

Class: Nucleotide-sugar biosynthesis. Proteins placed by automatic annotation (unreviewed entries).

Sub-pathway: UDP-alpha-D-glucuronate from UDP-alpha-D-glucose
Step 1 of 1: UDP-glucose 6-dehydrogenase (EC 1.1.1.22). Genes: L21SP2_3135 (V5WKX4), L21SP2_3153 (V5WL87)
  UDP-alpha-D-glucose + 2 NAD(+) + H2O = UDP-alpha-D-glucuronate + 2 NADH + 3 H(+) [RHEA:23596]
